CTP biosynthesis via de novo pathway in Pseudomonas segetis

Class: Pyrimidine metabolism. Proteins placed by automatic annotation (unreviewed entries).

Sub-pathway: UDP from UMP (UMPK route)
Step 1 of 1: UMP kinase (EC 2.7.4.22). Genes: pyrH (SAMN05216255_1522, A0A239C5C0)
  UMP + ATP = UDP + ADP [RHEA:24400]

Sub-pathway: CTP from UDP
Step 2 of 2: CTP synthase (glutamine hydrolyzing) (EC 6.3.4.2). Genes: pyrG (SAMN05216255_1505, A0A239C6K0)
  UTP + L-glutamine + ATP + H2O = CTP + L-glutamate + ADP + phosphate + 2 H(+) [RHEA:26426]
  L-glutamine + H2O = L-glutamate + NH4(+) [RHEA:15889]
  UTP + NH4(+) + ATP = CTP + ADP + phosphate + 2 H(+) [RHEA:16597]
